Prostaglandin biosynthesis in Acanthisitta chloris

Class: Lipid metabolism. Proteins placed by automatic annotation (unreviewed entries).

Member. Genes: N310_06854 (A0A091MV79)
  (9Z,12Z)-octadecadienoate + AH2 + O2 = (9R)-hydroxy-(10E,12Z)-octadecadienoate + A + H2O [RHEA:75447]
  (9Z,12Z)-octadecadienoate + AH2 + O2 = (9S)-hydroxy-(10E,12Z)-octadecadienoate + A + H2O [RHEA:75459]
  (9Z,12Z)-octadecadienoate + AH2 + O2 = (13S)-hydroxy-(9Z,11E)-octadecadienoate + A + H2O [RHEA:75451]
  (9Z,12Z)-octadecadienoate + AH2 + O2 = (13R)-hydroxy-(9Z,11E)-octadecadienoate + A + H2O [RHEA:75455]
Member. Genes: N310_06708 (A0A091NBU1)
  (9Z,12Z)-octadecadienoate + AH2 + O2 = (13S)-hydroxy-(9Z,11E)-octadecadienoate + A + H2O [RHEA:75451]
  (9Z,12Z)-octadecadienoate + AH2 + O2 = (13R)-hydroxy-(9Z,11E)-octadecadienoate + A + H2O [RHEA:75455]
  (9Z,12Z)-octadecadienoate + AH2 + O2 = (9S)-hydroxy-(10E,12Z)-octadecadienoate + A + H2O [RHEA:75459]
  (9Z,12Z)-octadecadienoate + AH2 + O2 = (9R)-hydroxy-(10E,12Z)-octadecadienoate + A + H2O [RHEA:75447]
